Pyruvate metabolism in Streptomyces himastatinicus ATCC 53653
Subsystem of EMBL GEMs Streptomyces himastatinicus ATCC 53653, a genome-scale metabolic model of Streptomyces himastatinicus ATCC 53653. It holds 11 reactions and 17 genes.
The model file names no subsystems; reactions are grouped by the subsystem or pathway that their identifiers have in BiGG, VMH, KEGG or MetaCyc, so a group may be only a fragment of its pathway.

1. Acetate kinase (ACKr), EC 2.7.2.15
   Acetate + ATP ⇌ Acetyl phosphate + ADP  (cytosol)
   Genes: WP_009714960.1

2. Phosphotransacetylase (PTAr), EC 2.3.1.8
   Acetyl-CoA + Phosphate ⇌ Acetyl phosphate + CoA  (cytosol)
   Genes: WP_009714959.1

3. Acetyl-CoA synthetase (ACS), EC 6.2.1.1
   Acetate + ATP + CoA → Acetyl-CoA + AMP + Diphosphate  (cytosol)
   Genes: WP_009716747.1 or WP_009719443.1 or WP_039936651.1

4. Acetaldehyde dehydrogenase (acetylating) (ACALD), EC 1.2.1.10
   Acetaldehyde + CoA + NAD+ ⇌ Acetyl-CoA + H+ + NADH  (cytosol)
   Genes: WP_009719467.1 or WP_009720173.1

5. Aldose reductase (acetol) (ALR3)
   Acetol + H+ + NADPH → (S)-Propane-1,2-diol + NADP+  (cytosol)

6. D-Lactaldehyde NAD+ oxidoreductase (glutathione-formylating) (LALDO)
   Reduced glutathione + D-Lactaldehyde + NAD+ ⇌ H+ + (R)-S-Lactoylglutathione + NADH  (cytosol)
   Genes: WP_009715775.1

7. Pyruvate flavodoxin oxidoreductase (PFOR), EC 1.2.7.-, 1.2.7.1
   CoA + H+ + Pyruvate + Flavodoxin (oxidized) - obsolete → Acetyl-CoA + CO2 + Flavodoxin (reduced) - obsolete  (cytosol)
   Genes: WP_009718432.1 and WP_009719196.1

8. Pyruvate Oxidase (2) (POX2)
   H+ + H2O + 1.5 O2 + Phosphate + Pyruvate → Acetyl phosphate + CO2 + 2 Hydrogen peroxide  (cytosol)
   Genes: WP_039940359.1

9. Pyruvate decarboxylase (PYRDC), EC 4.1.1.1
   H+ + Pyruvate → Acetaldehyde + CO2  (cytosol)
   Genes: WP_009712273.1 or WP_009718396.1

10. Alcohol dehydrogenase  reverse rxn  acetaldehyde   ethanol (ALCD2ir), EC 1.1.1.71
   Acetaldehyde + H+ + NADH → Ethanol + NAD+  (cytosol)
   Genes: WP_039938963.1

11. Alcohol dehydrogenase (ethanol) (ALCD2x), EC 1.1.1.71
   Ethanol + NAD+ ⇌ Acetaldehyde + H+ + NADH  (cytosol)
   Genes: WP_009715775.1 or WP_009716357.1 or WP_009720893.1 or WP_009721036.1 or WP_039938963.1